One subsystem of Path2Models BMID000000142220, a genome-scale metabolic model of Octadecabacter antarcticus 307: 2 reactions and 1 gene.
The model assigns no subsystems; reactions are grouped by the KEGG pathway of their KEGG reaction, so a group may be only a fragment of its pathway. Arrows are two-way because the pipeline did not curate directions.

1. 1-hydroxymethylnaphthalene:NAD+ oxidoreductase, EC 1.1.1.1
   H(+) + NADH(2-) + 1-naphthaldehyde <=> (1-naphthyl)methanol + NAD(+)  (intracellular)
   Genes: OAN307_c20620

2. (2-naphthyl)methanol:NAD+ oxidoreductase, EC 1.1.1.1, 1.1.1.90
   H(+) + NADH(2-) + 2-naphthaldehyde <=> (2-naphthyl)methanol + NAD(+)  (intracellular)
   Genes: OAN307_c20620

Subsystem: Naphthalene degradation